Pyrimidine metabolism - Corynebacterium glaucum
KEGG pathway cgv00240
Organism: Corynebacterium glaucum (Prokaryotes > Bacteria > Actinomycetota > Corynebacterium)
The steps and any description are KEGG's general ones. This genome's genes are matched to them by orthology.
Class: Metabolism > Nucleotide metabolism

Pyrimidine deoxyribonucleotide biosynthesis, UDP => dTTP (module M00938, complete in this genome)
1. UDP => dUDP. dUDP + Thioredoxin disulfide + H2O <=> Thioredoxin + UDP (R02018, EC 1.17.4.1). Catalysed by ribonucleoside-diphosphate reductase alpha chain: nrdE2 (CGLAU_10210); ribonucleoside-diphosphate reductase beta chain: nrdF2 (CGLAU_10195).
2. dUDP <=> dUTP. ATP + dUDP <=> ADP + dUTP (R02331, EC 2.7.4.6). Catalysed by nucleoside-diphosphate kinase: ndk (CGLAU_09745).
3. dUTP => dUMP. dUTP + H2O <=> dUMP + Diphosphate (R02100, EC 3.6.1.23). Catalysed by dUTP diphosphatase: dut (CGLAU_07185).
4. dUMP => dTMP. dUMP + 5,10-Methylenetetrahydrofolate <=> Dihydrofolate + dTMP (R02101, EC 2.1.1.45). Catalysed by thymidylate synthase: thyA (CGLAU_03625). Alternatively: 5,10-Methylenetetrahydrofolate + dUMP + NADPH + H+ <=> Tetrahydrofolate + dTMP + NADP+ (R06613, EC 2.1.1.148). Catalysed by thymidylate synthase (FAD): thyX (CGLAU_07610).
5. dTMP => dTDP. ATP + dTMP <=> ADP + dTDP (R02094, EC 2.7.4.9). Catalysed by dTMP kinase: tmk (CGLAU_02850).
6. dTDP <=> dTTP. ATP + dTDP <=> ADP + dTTP (R02093, EC 2.7.4.6). Catalysed by nucleoside-diphosphate kinase: ndk.

Deoxyribonucleotide biosynthesis, ADP/GDP/CDP/UDP => dATP/dGTP/dCTP/dUTP (module M00053, complete in this genome)
1. ADP => dADP. dADP + Thioredoxin disulfide + H2O <=> Thioredoxin + ADP (R02017, EC 1.17.4.1). Catalysed by ribonucleoside-diphosphate reductase alpha chain: nrdE2; ribonucleoside-diphosphate reductase beta chain: nrdF2.
2. dADP => dATP. ATP + dADP <=> ADP + dATP (R01137, EC 2.7.4.6). Catalysed by nucleoside-diphosphate kinase: ndk.
3. New starting compound: GDP => dGDP. dGDP + Thioredoxin disulfide + H2O <=> GDP + Thioredoxin (R02019, EC 1.17.4.1). Catalysed by ribonucleoside-diphosphate reductase alpha chain: nrdE2; ribonucleoside-diphosphate reductase beta chain: nrdF2.
4. dGDP => dGTP. ATP + dGDP <=> ADP + dGTP (R01857, EC 2.7.4.6). Catalysed by nucleoside-diphosphate kinase: ndk.
5. New starting compound: CDP => dCDP. dCDP + Thioredoxin disulfide + H2O <=> Thioredoxin + CDP (R02024, EC 1.17.4.1). Catalysed by ribonucleoside-diphosphate reductase alpha chain: nrdE2; ribonucleoside-diphosphate reductase beta chain: nrdF2.
6. dCDP <=> dCTP. ATP + dCDP <=> ADP + dCTP (R02326, EC 2.7.4.6). Catalysed by nucleoside-diphosphate kinase: ndk.
7. New starting compound: UDP => dUDP. Reaction R02018 (nrdE2, nrdF2), as in step 1 of module M00938.
8. dUDP <=> dUTP. Reaction R02331 (ndk), as in step 2 of module M00938.

De novo pyrimidine biosynthesis, glutamine (+ PRPP) => UMP (module M00051, partly present)
1. L-Glutamine => Carbamoyl phosphate. 2 ATP + L-Glutamine + HCO3- + H2O <=> 2 ADP + Orthophosphate + L-Glutamate + Carbamoyl phosphate (R00575, EC 6.3.5.5). Catalysed by carbamoyl-phosphate synthase large subunit: carB (CGLAU_06840).
2. Carbamoyl phosphate => N-Carbamoyl-L-aspartate. Carbamoyl phosphate + L-Aspartate <=> Orthophosphate + N-Carbamoyl-L-aspartate (R01397, EC 2.1.3.2). Catalysed by aspartate carbamoyltransferase catalytic subunit: pyrB (CGLAU_06855).
3. N-Carbamoyl-L-aspartate <=> (S)-Dihydroorotate. (S)-Dihydroorotate + H2O <=> N-Carbamoyl-L-aspartate (R01993, EC 3.5.2.3). Catalysed by dihydroorotase: pyrC (CGLAU_06850).
4. (S)-Dihydroorotate <=> Orotate. (S)-Dihydroorotate + Quinone <=> Orotate + Hydroquinone (R01868, EC 1.3.5.2). Catalysed by dihydroorotate dehydrogenase: pyrD (CGLAU_06480).
5. Orotate + 5-Phospho-alpha-D-ribose 1-diphosphate <=> Orotidine 5'-phosphate. Orotidine 5'-phosphate + Diphosphate <=> Orotate + 5-Phospho-alpha-D-ribose 1-diphosphate (R01870, EC 2.4.2.10). Catalysed by orotate phosphoribosyltransferase: pyrE (CGLAU_11090).
6. Orotidine 5'-phosphate => UMP. Orotidine 5'-phosphate <=> UMP + CO2 (R00965, EC 4.1.1.23). Catalysed by orotidine-5'-phosphate decarboxylase: CGLAU_06835.

Pyrimidine ribonucleotide biosynthesis, UMP => UDP/UTP,CDP/CTP (module M00052, partly present)
1. UMP <=> UDP. ATP + UMP <=> ADP + UDP (R00158, EC 2.7.4.22). Catalysed by uridylate kinase: pyrH (CGLAU_07875).
2. UDP <=> UTP. ATP + UDP <=> ADP + UTP (R00156, EC 2.7.4.6). Catalysed by nucleoside-diphosphate kinase: ndk.
3. UTP => CTP. Reaction R00571 or R00573. No gene is listed for this step.
4. CTP <=> CDP. ATP + CDP <=> ADP + CTP (R00570, EC 2.7.4.6). Catalysed by nucleoside-diphosphate kinase: ndk.

Further reactions
  Uracil => UMP. UMP + Diphosphate <=> Uracil + 5-Phospho-alpha-D-ribose 1-diphosphate (R00966, EC 2.4.2.9). Catalysed by uracil phosphoribosyltransferase: upp1 (CGLAU_02595); pyrimidine operon attenuation protein / uracil phosphoribosyltransferase: pyrR (CGLAU_06860).
  UMP => Uridine. UMP + H2O <=> Uridine + Orthophosphate (R00963, EC 3.1.3.5). Catalysed by 5'-nucleotidase: yhcR1 (CGLAU_04685), yhcR2 (CGLAU_07000); 5'-nucleotidase: nagD (CGLAU_08990); 5'-nucleotidase / UDP-sugar diphosphatase: yfkN (CGLAU_01430).
  Uracil <=> Pseudouridine 5'-phosphate. Uracil + D-Ribose 5-phosphate <=> Pseudouridine 5'-phosphate + H2O (R01055, EC 4.2.1.70). Catalysed by pseudouridylate synthase: psuG (CGLAU_10005).
  dUMP => dUDP. ATP + dUMP <=> ADP + dUDP (R02098, EC 2.7.4.9). Catalysed by dTMP kinase: tmk.
  dUMP => Deoxyuridine. dUMP + H2O <=> Deoxyuridine + Orthophosphate (R02102, EC 3.1.3.5). Catalysed by 5'-nucleotidase: yhcR1, yhcR2; 5'-nucleotidase: nagD; 5'-nucleotidase / UDP-sugar diphosphatase: yfkN.
  dTMP => Thymidine. dTMP + H2O <=> Thymidine + Orthophosphate (R01569, EC 3.1.3.5). Catalysed by 5'-nucleotidase: yhcR1, yhcR2; 5'-nucleotidase: nagD; 5'-nucleotidase / UDP-sugar diphosphatase: yfkN.
  dTTP => dTMP. dTTP + H2O <=> dTMP + Diphosphate (R11323, EC 3.6.1.-). Catalysed by nucleoside triphosphate pyrophosphatase: maf (CGLAU_02680).
  UTP => UMP. UTP + H2O <=> UMP + Diphosphate (R00662, EC 3.6.1.-). Catalysed by nucleoside triphosphate pyrophosphatase: maf.
  CTP => CMP. CTP + H2O <=> CMP + Diphosphate (R00515, EC 3.6.1.-). Catalysed by nucleoside triphosphate pyrophosphatase: maf.
  CMP => Cytidine. CMP + H2O <=> Cytidine + Orthophosphate (R00511, EC 3.1.3.5). Catalysed by 5'-nucleotidase: yhcR1, yhcR2; 5'-nucleotidase: nagD; 5'-nucleotidase / UDP-sugar diphosphatase: yfkN.
  CMP <=> CDP. ATP + CMP <=> ADP + CDP (R00512, EC 2.7.4.25). Catalysed by CMP/dCMP kinase: cmk (CGLAU_06175).
  dCMP => Deoxycytidine. dCMP + H2O <=> Deoxycytidine + Orthophosphate (R01664, EC 3.1.3.5). Catalysed by 5'-nucleotidase: yhcR1, yhcR2; 5'-nucleotidase: nagD; 5'-nucleotidase / UDP-sugar diphosphatase: yfkN.
  dCMP <=> dCDP. ATP + dCMP <=> ADP + dCDP (R01665, EC 2.7.4.25). Catalysed by CMP/dCMP kinase: cmk.
  2'-Deoxy-5-hydroxymethylcytidine-5'-diphosphate => 2'-Deoxy-5-hydroxymethylcytidine-5'-triphosphate. 2'-Deoxy-5-hydroxymethylcytidine-5'-diphosphate + ATP <=> 2'-Deoxy-5-hydroxymethylcytidine-5'-triphosphate + ADP (R00139, EC 2.7.4.6). Catalysed by nucleoside-diphosphate kinase: ndk.
  dCTP => dUTP. dCTP + H2O <=> dUTP + Ammonia (R02325, EC 3.5.4.13). Catalysed by dCTP deaminase: dcd (CGLAU_11315).

Modules complete in this genome
  Deoxyribonucleotide biosynthesis, ADP/GDP/CDP/UDP => dATP/dGTP/dCTP/dUTP (M00053)
  Pyrimidine deoxyribonucleotide biosynthesis, UDP => dTTP (M00938)
